Organism: Gluconobacter oxydans 621H. Proteins placed by automatic annotation (unreviewed entries).

Member: tRNA-guanosine(34) preQ1 transglycosylase (EC 2.4.2.29). Genes: tgt (GOX1439, Q5FR07)
  7-aminomethyl-7-carbaguanine + guanosine(34) in tRNA = 7-aminomethyl-7-carbaguanosine(34) in tRNA + guanine [RHEA:24104]
Member: epoxyqueuosine reductase (EC 1.17.99.6). Genes: queG (GOX1435, Q5FR11)
  epoxyqueuosine(34) in tRNA + AH2 = queuosine(34) in tRNA + A + H2O [RHEA:32159]

Pathway: tRNA-queuosine biosynthesis (trna modification) in Gluconobacter oxydans 621H.
